Guanine degradation in Vicugna pacos

Class: Purine metabolism. Proteins placed by automatic annotation (unreviewed entries).

Sub-pathway: xanthine from guanine
Step 1 of 1: guanine deaminase (EC 3.5.4.3). Genes: GDA (A0A6I9IFR4)
  guanine + H2O + H(+) = xanthine + NH4(+) [RHEA:14665]
